Gut microbiome atlas model msp_1526: Riboflavin metabolism
Organism: unclassified Succinatimonas (metagenomic species pangenome msp_1526)
8 reactions.
The model file names no subsystems; reactions are grouped by the subsystem or pathway that their identifiers have in BiGG, VMH, KEGG or MetaCyc, so a group may be only a fragment of its pathway.

- 2 6-7-Dimethyl-8--1-D-ribityllumazine → Riboflavin + 4--1-D-Ribitylamino-5-aminouracil in the cytosol. 6,7-Dimethyl-8-(1-D-ribityl)lumazine:6,7-dimethyl-8-(1-D-ribityl) (EC 2.5.1.9), no gene assigned.
- ATP + Riboflavin → ADP + FMN in the cytosol. ATP:riboflavin 5'-phosphotransferase (EC 2.7.1.26), no gene assigned.
- ATP + FMN → PPi + FAD in the cytosol. ATP:FMN adenylyltransferase (EC 2.7.7.2), no gene assigned.
- H2O + FMN → Phosphate + H+ + Riboflavin in the cytosol. Riboflavin-5-phosphate phosphohydrolase (acid optimum) (EC 3.1.3.2), no gene assigned.
- 3 H2O + GTP → PPi + Formate + H+ + 2,5-Diamino-6-(5'-phosphoribosylamino)-4-pyrimidineone in the cytosol. GTP 7,8-8,9-dihydrolase (pyrophosphate-forming) (EC 3.5.4.25), no gene assigned.
- NADPH + H+ + 5-Amino-6--5-phosphoribosylaminouracil → NADP + 5-Amino-6--5-phosphoribitylaminouracil in the cytosol. 5-amino-6-(5-phosphoribitylamino)uracil:NADP+ 1'-oxidoreductase (EC 1.1.1.193), no gene assigned.
- H2O + 5-Amino-6--5-phosphoribitylaminouracil → Phosphate + H+ + 4--1-D-Ribitylamino-5-aminouracil in the cytosol. pyrimidine phosphatase (EC 3.1.3.-), no gene assigned.
- D-Ribulose5-phosphate → Formate + H+ + 3-4-dihydroxy-2-butanone4-phosphate in the cytosol. 3,4-Dihydroxy-2-butanone 4-phosphate synthase (EC 4.1.99.12), no gene assigned.